Protein sumoylation in Lasius niger

Class: Protein modification. Proteins placed by automatic annotation (unreviewed entries).

Other members. Genes: RF55_2855 (A0A0J7L327), RF55_1345 (A0A0J7L6Y8), RF55_4638 (A0A0J7NRV3)
